# Lipopolysaccharide biosynthesis - Halomonas qaidamensis
KEGG pathway hqd00540
Organism: Halomonas qaidamensis (Prokaryotes > Bacteria > other Gammaproteobacteria > Halomonas)
Projected from a reference pathway through KEGG orthologs, so not all of it need apply to this organism.
Class: Metabolism > Glycan biosynthesis and metabolism

## KDO2-lipid A biosynthesis, Raetz pathway, LpxL-LpxM type (module M00060, partly present)
Step 1: UDP-N-acetyl-alpha-D-glucosamine => UDP-3-O-(3-hydroxytetradecanoyl)-N-acetylglucosamine. (3R)-3-Hydroxytetradecanoyl-[acyl-carrier protein] + UDP-N-acetyl-alpha-D-glucosamine <=> Acyl-carrier protein + UDP-3-O-(3-hydroxytetradecanoyl)-N-acetylglucosamine (R04567, EC 2.3.1.129). Catalysed by UDP-N-acetylglucosamine acyltransferase: lpxA (K1Y77_13925).
Step 2: UDP-3-O-(3-hydroxytetradecanoyl)-N-acetylglucosamine => UDP-3-O-(3-hydroxytetradecanoyl)-D-glucosamine. UDP-3-O-(3-hydroxytetradecanoyl)-N-acetylglucosamine + H2O <=> UDP-3-O-(3-hydroxytetradecanoyl)-D-glucosamine + Acetate (R04587, EC 3.5.1.108). Catalysed by UDP-3-O-[3-hydroxymyristoyl] N-acetylglucosamine deacetylase: lpxC (K1Y77_10005).
Step 3: UDP-3-O-(3-hydroxytetradecanoyl)-D-glucosamine => UDP-2,3-bis(3-hydroxytetradecanoyl)glucosamine. UDP-3-O-(3-hydroxytetradecanoyl)-D-glucosamine + (3R)-3-Hydroxytetradecanoyl-[acyl-carrier protein] <=> UDP-2,3-bis(3-hydroxytetradecanoyl)glucosamine + Acyl-carrier protein (R04550, EC 2.3.1.191). Catalysed by UDP-3-O-[3-hydroxymyristoyl] glucosamine N-acyltransferase: lpxD (K1Y77_13935).
Step 4: UDP-2,3-bis(3-hydroxytetradecanoyl)glucosamine => Lipid X. UDP-2,3-bis(3-hydroxytetradecanoyl)glucosamine + H2O <=> UMP + Lipid X (R04549, EC 3.6.1.54). Catalysed by UDP-2,3-diacylglucosamine hydrolase: K1Y77_07830.
Step 5: UDP-2,3-bis(3-hydroxytetradecanoyl)glucosamine + Lipid X => Lipid A disaccharide. UDP-2,3-bis(3-hydroxytetradecanoyl)glucosamine + Lipid X <=> UDP + Lipid A disaccharide (R04606, EC 2.4.1.182). Catalysed by lipid-A-disaccharide synthase: lpxB (K1Y77_13920).
Step 6: Lipid A disaccharide => 2,3,2'3'-Tetrakis(3-hydroxytetradecanoyl)-D-glucosaminyl-1,6-beta-D-glucosamine 1,4'-bisphosphate. ATP + Lipid A disaccharide <=> ADP + 2,3,2'3'-Tetrakis(3-hydroxytetradecanoyl)-D-glucosaminyl-1,6-beta-D-glucosamine 1,4'-bisphosphate (R04657, EC 2.7.1.130). Catalysed by tetraacyldisaccharide 4'-kinase: lpxK (K1Y77_09945).
Step 7: 2,3,2'3'-Tetrakis(3-hydroxytetradecanoyl)-D-glucosaminyl-1,6-beta-D-glucosamine 1,4'-bisphosphate => 3-Deoxy-D-manno-octulosonyl-lipid IV(A). 2,3,2'3'-Tetrakis(3-hydroxytetradecanoyl)-D-glucosaminyl-1,6-beta-D-glucosamine 1,4'-bisphosphate + CMP-3-deoxy-D-manno-octulosonate <=> 3-Deoxy-D-manno-octulosonyl-lipid IV(A) + CMP (R04658, EC 2.4.99.12). Catalysed by 3-deoxy-D-manno-octulosonic-acid transferase: waaA (K1Y77_00085).
Step 8: 3-Deoxy-D-manno-octulosonyl-lipid IV(A) => KDO2-lipid IVA. 3-Deoxy-D-manno-octulosonyl-lipid IV(A) + CMP-3-deoxy-D-manno-octulosonate <=> KDO2-lipid IVA + CMP (R05074, EC 2.4.99.13). Catalysed by 3-deoxy-D-manno-octulosonic-acid transferase: waaA.
Step 9: KDO2-lipid IVA => Lauroyl-KDO2-lipid IV(A). Dodecanoyl-[acyl-carrier protein] + KDO2-lipid IVA <=> Lauroyl-KDO2-lipid IV(A) + Acyl-carrier protein (R05146, EC 2.3.1.241). Catalysed by Kdo2-lipid IVA lauroyltransferase/acyltransferase: lpxL (K1Y77_12950).
Step 10: Lauroyl-KDO2-lipid IV(A) => KDO2-lipid A. Reaction R05075. No gene is listed for this step.

## Further reactions
* 3-Deoxy-D-manno-octulosonyl-lipid IV(A) => 4-O-Phospho-alpha-Kdo-(2->6)-lipid IVA. 3-Deoxy-D-manno-octulosonyl-lipid IV(A) + ATP <=> 4-O-Phospho-alpha-Kdo-(2->6)-lipid IVA + ADP (R09767, EC 2.7.1.166). Catalysed by 3-deoxy-D-manno-octulosonic acid kinase: K1Y77_00070.
* Octadecanoyl-[acyl-carrier protein] + H. pylori KDO2-lipid IVA <=> Stearoyl-KDO2-lipid IVA + Acyl-carrier protein (R12193, EC 2.3.1.-). Catalysed by Kdo2-lipid IVA lauroyltransferase/acyltransferase: lpxL.
* 3-Deoxy-D-manno-octulosonyl-lipid IV(A) + CMP-3-deoxy-D-manno-octulosonate <=> Di[3-deoxy-D-manno-octulosonyl]-lipid IV(A) + CMP (R06285, EC 2.4.99.13). Catalysed by 3-deoxy-D-manno-octulosonic-acid transferase: waaA.

## Other genes on the map
* K1Y77_04510: lipid
* K1Y77_04565: lipid
* waaF (K1Y77_00045): lipopolysaccharide heptosyltransferase II [K02843; EC 2.4.99.24]
